EMBL GEMs Stenotrophomonas daejeonensis JCM 16244: Methylglyoxal Metabolism
Organism: Stenotrophomonas daejeonensis JCM 16244
4 reactions and 9 genes.
The model file names no subsystems; reactions are grouped by the subsystem or pathway that their identifiers have in BiGG, VMH, KEGG or MetaCyc, so a group may be only a fragment of its pathway.

reaction | equation | compartment | EC | gene rule | PMID
Methylglyoxal synthase | Dihydroxyacetone phosphate → Methylglyoxal + Phosphate | cytosol | 4.2.3.3 | WP_057642002.1 (can also be spontaneous) | -
Aldose reductase (methylglyoxal) | H+ + Methylglyoxal + NADPH → Acetol + NADP+ | cytosol | 1.1.1.- | WP_057639766.1 or WP_057640086.1 or WP_057641120.1 | -
Lactoylglutathione lyase | Reduced glutathione + Methylglyoxal → (R)-S-Lactoylglutathione | cytosol | 4.4.1.5 | WP_057639785.1 or WP_057640588.1 or WP_057640999.1 or WP_057641370.1 | -
Hydroxyacylglutathione hydrolase | H2O + (R)-S-Lactoylglutathione → Reduced glutathione + H+ + D-Lactate | cytosol | 3.1.2.6 | WP_057639666.1 | -